Lanosterol biosynthesis in Hondaea fermentalgiana

Class: Terpene metabolism. Proteins placed by automatic annotation (unreviewed entries).

Sub-pathway: lanosterol from farnesyl diphosphate
Step 1 of 3: squalene synthase (EC 2.5.1.21). Genes: FCC1311_077121 (A0A2R5GLG2)
  2 (2E,6E)-farnesyl diphosphate + NADH + H(+) = squalene + 2 diphosphate + NAD(+) [RHEA:32299]
  2 (2E,6E)-farnesyl diphosphate + NADPH + H(+) = squalene + 2 diphosphate + NADP(+) [RHEA:32295]
